L-lysine degradation via saccharopine pathway in Melanocharis versteri

Class: Amino-acid degradation. Proteins placed by automatic annotation (unreviewed entries).

Sub-pathway: glutaryl-CoA from L-lysine
Step 1 of 6: saccharopine dehydrogenase (NAD(+), L-glutamate-forming) (EC 1.5.1.9); saccharopine dehydrogenase (NADP(+), L-lysine-forming) (EC 1.5.1.8). Genes: Aass (MELVER_R14151, A0A7K7ZGV4)
  L-saccharopine + NAD(+) + H2O = (S)-2-amino-6-oxohexanoate + L-glutamate + NADH + H(+) [RHEA:24520]
  L-saccharopine + NADP(+) + H2O = L-lysine + 2-oxoglutarate + NADPH + H(+) [RHEA:19373]

Not placed at a step:
Other members. Genes: Dlst (MELVER_R07812, A0A7K8A7D0)
